Methionine Metabolism in Mycobacterium aromaticivorans JS19b1 JCM 16368
Subsystem of EMBL GEMs Mycobacterium aromaticivorans JS19b1 JCM 16368, a genome-scale metabolic model of Mycobacterium aromaticivorans JS19b1 JCM 16368. It holds 19 reactions and 13 genes.
The model file names no subsystems; reactions are grouped by the subsystem or pathway that their identifiers have in BiGG, VMH, KEGG or MetaCyc, so a group may be only a fragment of its pathway.

1. Homoserine O trans acetylase, EC 2.3.1.31
   Acetyl-CoA + L-Homoserine <-> Coenzyme A + O Acetyl L homoserine  (cytosol)
   Genes: WP_036340536.1

2. O acetylhomoserine  thiol  lyase, EC 2.5.1.49
   Hydrogen sulfide + O Acetyl L homoserine -> Acetate + H+ + L-Homocysteine  (cytosol)

3. Adenosylhomocysteinase, EC 3.3.1.1
   S-Adenosyl-L-homocysteine + H2O <-> Adenosine + L-Homocysteine  (cytosol)
   Genes: WP_036346002.1

4. Cystathionine beta synthase, EC 4.2.1.22
   L-Homocysteine + L-Serine -> L-Cystathionine + H2O  (cytosol)
   Genes: WP_036343640.1

5. Cystathionine g lyase, EC 4.4.1.1
   L-Cystathionine + H2O -> 2-Oxobutanoate + L-Cysteine + Ammonium  (cytosol)
   Genes: WP_036339138.1

6. O-succinylhomoserine lyase (L-cysteine), EC 2.5.1.48
   L-Cysteine + O-Succinyl-L-homoserine -> L-Cystathionine + H+ + Succinate  (cytosol)
   Genes: WP_036339138.1 or (WP_036343030.1 and WP_036343643.1)

7. Cystathionine b-lyase, EC 4.4.1.8
   L-Cystathionine + H2O -> L-Homocysteine + Ammonium + Pyruvate  (cytosol)
   Genes: WP_051659930.1

8. Homocysteine S-methyltransferase, EC 2.1.1.10
   S-Adenosyl-L-methionine + L-Homocysteine -> S-Adenosyl-L-homocysteine + H+ + L-Methionine  (cytosol)
   Genes: WP_036343216.1

9. Cytosine 5 methyltransferase, EC 2.1.1.37
   S-Adenosyl-L-methionine + Cytosine <-> S-Adenosyl-L-homocysteine + H+ + 5-Methylcytosine  (cytosol)

10. Methionine adenosyltransferase, EC 2.5.1.6
   ATP + H2O + L-Methionine -> S-Adenosyl-L-methionine + Phosphate + Diphosphate  (cytosol)
   Genes: WP_036338004.1

11. Methionine oxidation (spontaneous)
   Hydrogen peroxide + L-Methionine -> H2O + L-Methionine Sulfoxide  (cytosol)
   Genes: none (spontaneous)

12. L-methionine-S-oxide reductase, EC 1.8.4.14
   L-Methionine Sulfoxide + Reduced thioredoxin -> H2O + L-Methionine + Oxidized thioredoxin  (cytosol)
   Genes: WP_036342510.1 or WP_036342512.1

13. Methionine oxidation 2 (spontaneous)
   Hydrogen peroxide + L-Methionine -> H2O + L-methionine-R-sulfoxide  (cytosol)
   Genes: none (spontaneous)

14. L-methionine-R-sulfoxide reductase, EC 1.8.4.14
   L-methionine-R-sulfoxide + Reduced thioredoxin -> H2O + L-Methionine + Oxidized thioredoxin  (cytosol)
   Genes: WP_036342512.1 or WP_036345617.1

15. Methionine synthase, EC 2.1.1.13
   5-Methyltetrahydrofolate + L-Homocysteine -> H+ + L-Methionine + 5,6,7,8-Tetrahydrofolate  (cytosol)
   Genes: WP_036344711.1

16. METS, EC 2.1.1.13
   5-Methyltetrahydrofolate + L-Homocysteine -> L-Methionine + 5,6,7,8-Tetrahydrofolate  (cytosol)
   Genes: WP_036344711.1

17. Homoserine O-succinyltransferase, EC 2.3.1.46
   L-Homoserine + Succinyl-CoA -> Coenzyme A + O-Succinyl-L-homoserine  (cytosol)

18. O-succinylhomoserine lyase (H2S), EC 2.5.1.48
   Hydrogen sulfide + O-Succinyl-L-homoserine -> H+ + L-Homocysteine + Succinate  (cytosol)
   Genes: WP_036339138.1

19. O succinylhomoserine lyase  elimination   reversible, EC 4.2.99.9
   H2O + O-Succinyl-L-homoserine -> 2-Oxobutanoate + H+ + Ammonium + Succinate  (cytosol)
   Genes: WP_036339138.1 or (WP_036343030.1 and WP_036343643.1)